NAD(+) biosynthesis in Nycticryphes semicollaris

Class: Cofactor biosynthesis. Proteins placed by automatic annotation (unreviewed entries).

Sub-pathway: nicotinamide D-ribonucleotide from 5-phospho-alpha-D-ribose 1-diphosphate and nicotinamide
Step 1 of 1: nicotinamide phosphoribosyltransferase (EC 2.4.2.12). Genes: Nampt (NYCSEM_R09796, A0A7L1HL76)
  beta-nicotinamide D-ribonucleotide + diphosphate = 5-phospho-alpha-D-ribose 1-diphosphate + nicotinamide + H(+) [RHEA:16149]

Sub-pathway: nicotinate D-ribonucleotide from nicotinate
Step 1 of 1: nicotinate phosphoribosyltransferase (EC 6.3.4.21). Genes: Naprt (NYCSEM_R07113, A0A7L1HS51)
  5-phospho-alpha-D-ribose 1-diphosphate + nicotinate + ATP + H2O = nicotinate beta-D-ribonucleotide + ADP + phosphate + diphosphate [RHEA:36163]

Sub-pathway: deamido-NAD(+) from nicotinate D-ribonucleotide
Step 1 of 1: nicotinate-nucleotide adenylyltransferase (EC 2.7.7.18); nicotinamide-nucleotide adenylyltransferase (EC 2.7.7.1). Genes: Nmnat3 (NYCSEM_R09147, A0A7L1HAR3), Nmnat1 (NYCSEM_R03403, A0A7L1HBJ6)
  nicotinate beta-D-ribonucleotide + ATP + H(+) = deamido-NAD(+) + diphosphate [RHEA:22860]
  beta-nicotinamide D-ribonucleotide + ATP + H(+) = diphosphate + NAD(+) [RHEA:21360]

Not placed at a step:
Other members. Genes: Nadsyn1 (NYCSEM_R01108, A0A7L1HE22)
